# Galactose metabolism - Acidithiobacillus sp. YTS05
KEGG pathway aciy00052
Organism: Acidithiobacillus sp. YTS05 (Prokaryotes > Bacteria > other Pseudomonadota > Acidithiobacillus)
The steps and any description are KEGG's general ones. This genome's genes are matched to them by orthology.
Class: Metabolism > Carbohydrate metabolism

Reactions
  UDP-alpha-D-galactose <=> UDP-glucose. UDP-glucose <=> UDP-alpha-D-galactose (R00291, EC 5.1.3.2). Catalysed by UDP-glucose 4-epimerase: MQE22_01315, galE (MQE22_07990).
  D-Glucose 1-phosphate <=> UDP-glucose. UTP + D-Glucose 1-phosphate <=> Diphosphate + UDP-glucose (R00289, EC 2.7.7.9). Catalysed by UTP--glucose-1-phosphate uridylyltransferase: galU (MQE22_09910).
  D-Glucose 1-phosphate <=> alpha-D-Glucose 6-phosphate (R00959, EC 5.4.2.2). Catalysed by phosphoglucomutase: MQE22_01660.
